EMBL GEMs Owenweeksia hongkongensis DSM 17368: Arginine and proline metabolism
Organism: Owenweeksia hongkongensis DSM 17368
24 reactions and 25 genes.
The model file names no subsystems; reactions are grouped by the subsystem or pathway that their identifiers have in BiGG, VMH, KEGG or MetaCyc, so a group may be only a fragment of its pathway.

1. 4-aminobutyrate transaminase (ABTA), EC 2.6.1.19
   4-Aminobutanoate + 2-Oxoglutarate => L-Glutamate + Succinic semialdehyde  (cytosol)
   Genes: WP_041628246.1

2. N-acetylglutamate synthase (ACGS), EC 2.3.1.1
   Acetyl-CoA + L-Glutamate => N-Acetyl-L-glutamate + CoA + H+  (cytosol)

3. Acetylglutamate kinase (ACGK), EC 2.7.2.8
   N-Acetyl-L-glutamate + ATP => N-Acetyl-L-glutamyl 5-phosphate + ADP  (cytosol)
   Genes: WP_014203795.1

4. N-acetyl-g-glutamyl-phosphate reductase (AGPR), EC 1.2.1.38
   N-Acetyl-L-glutamate 5-semialdehyde + NADP+ + Phosphate <=> N-Acetyl-L-glutamyl 5-phosphate + H+ + NADPH  (cytosol)
   Genes: WP_014203798.1

5. Acetylornithine transaminase (ACOTA), EC 2.6.1.11
   N2-Acetyl-L-ornithine + 2-Oxoglutarate <=> N-Acetyl-L-glutamate 5-semialdehyde + L-Glutamate  (cytosol)
   Genes: WP_014203322.1 or WP_014203797.1

6. N-acetylornithine deacetylase (NACODA)
   N-Acetyl-L-glutamate 5-semialdehyde + H2O => Acetate + L-Glutamate 5-semialdehyde  (cytosol)
   Genes: WP_014203794.1

7. L-glutamate 5-semialdehyde dehydratase (spontaneous) (G5SADs)
   L-Glutamate 5-semialdehyde => 1-Pyrroline-5-carboxylate + H+ + H2O  (cytosol)
   Genes: none (spontaneous)

8. 1-pyrroline-5-carboxylate dehydrogenase (P5CD), EC 1.5.1.12
   1-Pyrroline-5-carboxylate + 2 H2O + NAD+ => L-Glutamate + H+ + NADH  (cytosol)
   Genes: WP_014201927.1 or WP_014202162.1

9. Glutamate 5-kinase (GLU5K), EC 2.7.2.11
   ATP + L-Glutamate => ADP + L-Glutamate 5-phosphate  (cytosol)
   Genes: WP_014202037.1

10. Glutamate-5-semialdehyde dehydrogenase (G5SD), EC 1.2.1.41
   L-Glutamate 5-phosphate + H+ + NADPH => L-Glutamate 5-semialdehyde + NADP+ + Phosphate  (cytosol)
   Genes: WP_014202039.1

11. Pyrroline-5-carboxylate reductase (P5CR), EC 1.5.1.2
   1-Pyrroline-5-carboxylate + 2 H+ + NADPH => NADP+ + L-Proline  (cytosol)
   Genes: WP_014202036.1

12. Proline dehydrogenase (PROD2), EC 1.5.99.8
   FAD + L-Proline => 1-Pyrroline-5-carboxylate + FADH2 + H+  (cytosol)
   Genes: WP_014202162.1

13. Succinate-semialdehyde dehydrogenase (NAD) (SSALx), EC 1.2.1.24
   H2O + NAD+ + Succinic semialdehyde => 2 H+ + NADH + Succinate  (cytosol)
   Genes: WP_014202850.1

14. Succinate-semialdehyde dehydrogenase (NADP) (SSALy), EC 1.2.1.79
   H2O + NADP+ + Succinic semialdehyde => 2 H+ + NADPH + Succinate  (cytosol)
   Genes: WP_014201609.1 or WP_014202850.1

15. Acetylornithine deacetylase (ACODA), EC 3.5.1.16
   N2-Acetyl-L-ornithine + H2O => Acetate + Ornithine  (cytosol)
   Genes: WP_014203794.1

16. Ornithine carbamoyltransferase (OCBT), EC 2.1.3.3
   Carbamoyl phosphate + Ornithine <=> L-Citrulline + H+ + Phosphate  (cytosol)
   Genes: WP_041628350.1

17. Argininosuccinate synthase (ARGSS), EC 6.3.4.5
   L-Aspartate + ATP + L-Citrulline => AMP + N(omega)-(L-Arginino)succinate + H+ + Diphosphate  (cytosol)
   Genes: WP_014203799.1

18. Argininosuccinate lyase (ARGSL), EC 4.3.2.1
   N(omega)-(L-Arginino)succinate <=> L-Arginine + Fumarate  (cytosol)
   Genes: WP_014203793.1

19. Arginine decarboxylase (ARGDC), EC 4.1.1.19
   L-Arginine + H+ => Agmatine + CO2  (cytosol)
   Genes: WP_014202747.1 or WP_014202848.1

20. Agmatinase (AGMT), EC 3.5.3.11
   Agmatine + H2O => Putrescine + Urea  (cytosol)
   Genes: WP_014201084.1 or WP_014202754.1

21. Putrescine Transaminase (PTRCTA), EC 2.6.1.82
   2-Oxoglutarate + Putrescine => 4-Aminobutanal + L-Glutamate  (cytosol)
   Genes: WP_014203322.1 or WP_041628246.1

22. Ornithine transaminase (ORNTA), EC 2.6.1.13
   2-Oxoglutarate + Ornithine => L-Glutamate + L-Glutamate 5-semialdehyde  (cytosol)
   Genes: WP_014203322.1

23. Aminopeptidase (pro-gly) (AMPTASEPG)
   H2O + L-Prolinylglycine => Glycine + L-Proline  (cytosol)
   Genes: WP_014201069.1 or WP_014202519.1 or WP_014202602.1

24. Carbamoyl-phosphate synthase (glutamine-hydrolysing) (CBPS), EC 6.3.5.5
   2 ATP + L-Glutamine + H2O + Bicarbonate => 2 ADP + Carbamoyl phosphate + L-Glutamate + 2 H+ + Phosphate  (cytosol)
   Genes: WP_014201758.1 or (WP_014201758.1 and WP_014203389.1)